Protoporphyrin-IX biosynthesis in Lachancea meyersii CBS 8951

Class: Porphyrin-containing compound metabolism. Proteins placed by automatic annotation (unreviewed entries).

Sub-pathway: 5-aminolevulinate from glycine
Step 1 of 1: 5-aminolevulinate synthase (EC 2.3.1.37). Genes: LAME_0D08504G (A0A1G4JAL8)
  succinyl-CoA + glycine + H(+) = 5-aminolevulinate + CO2 + CoA [RHEA:12921]

Sub-pathway: coproporphyrinogen-III from 5-aminolevulinate
Step 1 of 4: porphobilinogen synthase (EC 4.2.1.24). Genes: LAME_0A05028G (A0A1G4IPF2)
  2 5-aminolevulinate = porphobilinogen + 2 H2O + H(+) [RHEA:24064]
Step 4 of 4: uroporphyrinogen decarboxylase (EC 4.1.1.37). Genes: LAME_0E02608G (A0A1G4JG40)
  uroporphyrinogen III + 4 H(+) = coproporphyrinogen III + 4 CO2 [RHEA:19865]
  uroporphyrinogen I + 4 H(+) = coproporphyrinogen I + 4 CO2 [RHEA:31239]

Sub-pathway: protoporphyrin-IX from protoporphyrinogen-IX
Step 1 of 1: protoporphyrinogen oxidase (EC 1.3.3.4). Genes: LAME_0F08988G (A0A1G4JUS8)
  protoporphyrinogen IX + 3 O2 = protoporphyrin IX + 3 H2O2 [RHEA:25576]

Not placed at a step:
Other members. Genes: LAME_0C04676G (A0A1G4J1H3), LAME_0D08438G (A0A1G4JB35), LAME_0H13872G (A0A1G4KHA0)
